Melanoma - Colobus angolensis palliatus (Angola colobus)
KEGG pathway cang05218
Organism: Colobus angolensis palliatus (Angola colobus) (Eukaryotes > Animals > Mammals > Primates)
The steps and any description are KEGG's general ones. This genome's genes are matched to them by orthology.
Class: Human Diseases > Cancer: specific types

## Interactions and regulation (reference wiring, genes placed by orthology)
  Key: -> activation, -| inhibition, => induced expression, =| repressed expression, --- binding, -+- dissociation, ..> indirect effect, -/- lost interaction, ... state change.
  BRAF -> MAP2K1/MAP2K2 (phosphorylation)
  MAP2K1/MAP2K2 -> MAPK3/MAPK1 (phosphorylation)
  MAPK3/MAPK1 => CCND1; CDK4
  EGF group (EGF, FGF1, FGF2, FGF7, FGF6, FGF20, FGF8, FGF17, FGF5, FGF16, FGF18, FGF9, FGF10, FGF22, FGF19, FGF21, FGF23, PDGFA, PDGFB, PDGFD, PDGFC, IGF1, HGF) -> EGFR group (EGFR, FGFR1, PDGFRA, IGF1R, PDGFRB, MET)
  EGFR group -> HRAS group (HRAS, KRAS, NRAS, 105504520 [NRAS])
  HRAS group -> BRAF/RAF1/ARAF; PIK3CD group (PIK3CD, PIK3CB, PIK3CA, PIK3R2, PIK3R3, PIK3R1)
  PIK3CD group -> AKT1/AKT2/AKT3 via Phosphatidylinositol-3,4,5-trisphosphate
  AKT1/AKT2/AKT3 -| BAD
  BRAF/RAF1/ARAF -> MAP2K1/MAP2K2 (phosphorylation)
  PTEN -/- Phosphatidylinositol-3,4,5-trisphosphate
  105503427 [CDKN2A] -/- MDM2
  MDM2 -| TP53
  TP53 => CDKN1A
  CDKN1A -| the complex of CDK4/CDK6 + CCND1
  the complex of CDK4/CDK6 + CCND1 phosphorylates RB1
  NRAS/105504520 [NRAS] -> BRAF/RAF1/ARAF; PIK3CD group
  105503427 [CDKN2A] -/- the complex of CDK4/CDK6 + CCND1
  TP53 -/- CDKN1A; GADD45A/GADD45G/GADD45B; BAX; BAK1; DDB2; POLK
  E2F1/E2F2/E2F3 -+- RB1

## Genes
  PIK3CD (105507333): phosphatidylinositol 4,5-bisphosphate 3-kinase catalytic subunit delta isoform [K00922; EC 2.7.1.153]
  PIK3CB (105523405): phosphatidylinositol 4,5-bisphosphate 3-kinase catalytic subunit beta isoform [K00922; EC 2.7.1.153]
  PIK3CA (105523708): phosphatidylinositol 4,5-bisphosphate 3-kinase catalytic subunit alpha isoform [K00922; EC 2.7.1.153]
  PTEN (105509510): phosphatidylinositol 3,4,5-trisphosphate 3-phosphatase and dual-specificity protein phosphatase PTEN [K01110; EC 3.1.3.16, 3.1.3.48, 3.1.3.67]
  CDK4 (105500487): cyclin-dependent kinase 4 isoform X1 [K02089; EC 2.7.11.22]
  CDK6 (105521035): cyclin-dependent kinase 6 [K02091; EC 2.7.11.22]
  BAD (105512212): bcl2-associated agonist of cell death [K02158]
  BAX (105514789): apoptosis regulator BAX isoform X1 [K02159]
  PIK3R2 (105500411): phosphatidylinositol 3-kinase regulatory subunit beta [K02649]
  PIK3R3 (105515019): phosphatidylinositol 3-kinase regulatory subunit gamma isoform X1 [K02649]
  PIK3R1 (105524169): phosphatidylinositol 3-kinase regulatory subunit alpha isoform X1 [K02649]
  HRAS (105503192): GTPase HRas isoform X1 [K02833]
  POLK (105524119): DNA polymerase kappa [K03511; EC 2.7.7.7]
  EGF (105514419): pro-epidermal growth factor isoform X1 [K04357]
  FGF7 (105502192): fibroblast growth factor 7 isoform X1 [K04358]
  FGF6 (105503934): fibroblast growth factor 6 [K04358]
  FGF20 (105506665): fibroblast growth factor 20 [K04358]
  FGF8 (105507121): fibroblast growth factor 8 [K04358]
  FGF17 (105510170): fibroblast growth factor 17 isoform X1 [K04358]
  FGF5 (105511582): fibroblast growth factor 5 isoform X1 [K04358]
  FGF16 (105515618): fibroblast growth factor 16 [K04358]
  FGF18 (105515843): fibroblast growth factor 18 [K04358]
  FGF9 (105523862): fibroblast growth factor 9 [K04358]
  FGF10 (105525388): fibroblast growth factor 10 [K04358]
  FGF22 (105527667): fibroblast growth factor 22 [K04358]
  PDGFA (105522469): platelet-derived growth factor subunit A [K04359]
  EGFR (105500265): epidermal growth factor receptor [K04361; EC 2.7.10.1]
  FGFR1 (105525157): LOW QUALITY PROTEIN: fibroblast growth factor receptor 1 [K04362; EC 2.7.10.1]
  PDGFRA (105523780): platelet-derived growth factor receptor alpha isoform X1 [K04363; EC 2.7.10.1]
  BRAF (105511179): serine/threonine-protein kinase B-raf [K04365; EC 2.7.11.1]
  RAF1 (105519101): RAF proto-oncogene serine/threonine-protein kinase isoform X1 [K04366; EC 2.7.11.1]
  MAP2K1 (105510526): dual specificity mitogen-activated protein kinase kinase 1 [K04368; EC 2.7.12.2]
  MAP2K2 (105512832): dual specificity mitogen-activated protein kinase kinase 2 [K04369; EC 2.7.12.2]
  MAPK3 (105505634): mitogen-activated protein kinase 3 isoform X1 [K04371; EC 2.7.11.24]
  MAPK1 (105515489): mitogen-activated protein kinase 1 [K04371; EC 2.7.11.24]
  GADD45A (105508083): growth arrest and DNA damage-inducible protein GADD45 alpha isoform X1 [K04402]
  GADD45G (105516011): growth arrest and DNA damage-inducible protein GADD45 gamma [K04402]
  GADD45B (105527649): growth arrest and DNA damage-inducible protein GADD45 beta isoform X1 [K04402]
  TP53 (105523626): cellular tumor antigen p53 isoform X1 [K04451]
  AKT1 (105518411): RAC-alpha serine/threonine-protein kinase isoform X1 [K04456; EC 2.7.11.1]
  AKT2 (105519178): RAC-beta serine/threonine-protein kinase [K04456; EC 2.7.11.1]
  AKT3 (105521497): RAC-gamma serine/threonine-protein kinase isoform X1 [K04456; EC 2.7.11.1]
  CCND1 (105512055): G1/S-specific cyclin-D1 isoform X1 [K04503]
  IGF1R (105523056): insulin-like growth factor 1 receptor [K05087; EC 2.7.10.1]
  PDGFRB (105504227): platelet-derived growth factor receptor beta isoform X1 [K05089; EC 2.7.10.1]
  MET (105508514): hepatocyte growth factor receptor [K05099; EC 2.7.10.1]
  PDGFD (105500952): platelet-derived growth factor D isoform X1 [K05450]
  PDGFC (105524451): platelet-derived growth factor C [K05450]
  IGF1 (105506748): insulin-like growth factor I isoform X1 [K05459]
  HGF (105501675): hepatocyte growth factor isoform X1 [K05460]
  CDH1 (105504620): cadherin-1 [K05689]
  RB1 (105510064): retinoblastoma-associated protein [K06618]
  E2F3 (105526691): transcription factor E2F3 [K06620]
  105503427: cyclin-dependent kinase inhibitor 2A [K06621]
  CDKN1A (105514162): cyclin-dependent kinase inhibitor 1 isoform X1 [K06625]
  MDM2 (105502659): E3 ubiquitin-protein ligase Mdm2 isoform X1 [K06643; EC 2.3.2.27]
  KRAS (105515217): GTPase KRas isoform X1 [K07827]
  105504520: GTPase NRas [K07828]
  NRAS (105505387): GTPase NRas [K07828]
  ARAF (105509473): serine/threonine-protein kinase A-Raf [K08845; EC 2.7.11.1]
  E2F2 (105514294): transcription factor E2F2 [K09389]
  MITF (105515350): microphthalmia-associated transcription factor [K09455]
  DDB2 (105527128): DNA damage-binding protein 2 isoform X1 [K10140]
  BAK1 (105514219): bcl-2 homologous antagonist/killer isoform X1 [K14021]
  PDGFB (105527767): platelet-derived growth factor subunit B [K17386]
  E2F1 (105525035): transcription factor E2F1 [K17454]
  FGF1 (105510120): fibroblast growth factor 1 isoform X1 [K18496]
  FGF2 (105516422): fibroblast growth factor 2 [K18497]
  FGF23 (105503933): fibroblast growth factor 23 [K22428]
  FGF21 (105514795): fibroblast growth factor 21 [K22429]
  FGF19 (105512318): fibroblast growth factor 19 [K22603]
